Organism: Metamycoplasma hominis ATCC 23114. Proteins placed by automatic annotation (unreviewed entries).

Member: tRNA uracil 4-sulfurtransferase (EC 2.8.1.4). Genes: thiI (MHO_4030, D1J8J1)
  [ThiI sulfur-carrier protein]-S-sulfanyl-L-cysteine + a uridine in tRNA + 2 reduced [2Fe-2S]-[ferredoxin] + ATP + H(+) = [ThiI sulfur-carrier protein]-L-cysteine + a 4-thiouridine in tRNA + 2 oxidized [2Fe-2S]-[ferredoxin] + AMP + diphosphate [RHEA:24176]
  [ThiS sulfur-carrier protein]-C-terminal Gly-Gly-AMP + S-sulfanyl-L-cysteinyl-[cysteine desulfurase] + AH2 = [ThiS sulfur-carrier protein]-C-terminal-Gly-aminoethanethioate + L-cysteinyl-[cysteine desulfurase] + A + AMP + 2 H(+) [RHEA:43340]

Pathway: thiamine diphosphate biosynthesis (cofactor biosynthesis) in Metamycoplasma hominis ATCC 23114.
